A KEGG organism pathway
Organism: Mercenaria mercenaria (northern quahog) (Eukaryotes > Animals > other Protostomes > Mollusks)
Projected from a reference pathway through KEGG orthologs, so not all of it need apply to this organism.

[Interactions and regulation (reference wiring, genes placed by orthology)]
123525101 [LAMA1_2] group (123525101 [LAMA1_2], 123525515 [LAMA3_5], 123530069 [LAMB2], 123548730 [LAMC1]) activates 123530691 [ITGB1].
123553762 [COL4A] group (123553762 [COL4A], 123553763 [COL4A], 123550590 [COL6A], 123566604 [COL6A]) activates 123530691 [ITGB1].
123525101 [LAMA1_2] group activates 123530691 [ITGB1].
123553762 [COL4A] group activates 123530691 [ITGB1].
123525101 [LAMA1_2] group activates 123530691 [ITGB1].
123529323 [RELN] activates 123530691 [ITGB1].
123535922 [THBS2S]/123566571 [THBS2S] activates 123530691 [ITGB1].
123525101 [LAMA1_2] group activates 123530691 [ITGB1].
123535922 [THBS2S]/123566571 [THBS2S] activates 123530691 [ITGB1].
123553762 [COL4A] group activates 123530691 [ITGB1].
123553762 [COL4A] group activates 123530691 [ITGB1].
123525101 [LAMA1_2] group activates the complex of 123530691 [ITGB1] + 123531635 [ITGA7].
123535922 [THBS2S]/123566571 [THBS2S] activates the complex of 123530691 [ITGB1] + 123530779 [ITGA4] group (123530779 [ITGA4], 123531191 [ITGA4], 123532254 [ITGA4], 123532751 [ITGA4], 123532752 [ITGA4], 123532860 [ITGA4], 123538036 [ITGA4]).
The complex of 123524915 [FREM1_2] + 123562027 [FRAS1] activates the complex of 123531300 [ITGA8] + 123530691 [ITGB1].
123535922 [THBS2S]/123566571 [THBS2S] activates 123531063 [ITGB3].
123535922 [THBS2S]/123566571 [THBS2S] activates 123531063 [ITGB3].
123553763 [COL4A] group (123553762 [COL4A], 123553763 [COL4A], 123550590 [COL6A], 123566604 [COL6A], 123535922 [THBS2S], 123566571 [THBS2S], 123524915 [FREM1_2], 123525101 [LAMA1_2], 123551020 [ICAM2], 123525515 [LAMA3_5], 123530069 [LAMB2], 123548730 [LAMC1], 123529323 [RELN], 123562027 [FRAS1]) activates the complex of 123530691 [ITGB1]/123531063 [ITGB3] + 123531191 [ITGA4] group (123530779 [ITGA4], 123531191 [ITGA4], 123532254 [ITGA4], 123532751 [ITGA4], 123532752 [ITGA4], 123532860 [ITGA4], 123538036 [ITGA4], 123531635 [ITGA7], 123539799 [ITGA9], 123531300 [ITGA8]).
The complex of 123530691 [ITGB1]/123531063 [ITGB3] + 123531191 [ITGA4] group activates 123528812 [FLNA] group (123528812 [FLNA], 123553799 [FLNA], 123554375 [FLNA], 123556031 [FLNA]), 123542281 [TLN], 123537548 [VCL], 123535270 [PXN], 123545007 [ACTN1_4], 128558952 [FERMT2], the complex of 123551273 [PARV] + 123557186 [ILK], 123524698 [PTK2] and 123524510 [SRC].
123535270 [PXN] activates 123524305 [ACTB_G1] group (123524305 [ACTB_G1], 123524371 [ACTB_G1], 123524374 [ACTB_G1], 123524376 [ACTB_G1], 123524379 [ACTB_G1], 123524499 [ACTB_G1], 123529731 [ACTB_G1], 123531868 [ACTB_G1], 123533556 [ACTB_G1], 123534037 [ACTB_G1], 123544892 [ACTB_G1], 123547870 [ACTB_G1], 123556721 [ACTB_G1], 123561408 [ACTB_G1], 123562886 [ACTB_G1], 123564486 [ACTB_G1], 123564487 [ACTB_G1], 123564488 [ACTB_G1]).
123537548 [VCL] activates 123524305 [ACTB_G1] group.
123542281 [TLN] activates 123524305 [ACTB_G1] group.
123528812 [FLNA] group activates 123524305 [ACTB_G1] group.
The complex of 123551273 [PARV] + 123557186 [ILK] activates 123524305 [ACTB_G1] group.
123545007 [ACTN1_4] activates 123524305 [ACTB_G1] group.
123524510 [SRC] activates 123562273 [PIK3R1_2_3].
123562273 [PIK3R1_2_3] indirectly activates 123535692 [AKT].
123535692 [AKT] activates 123529605 [MTOR] by phosphorylation.
123524698 [PTK2] activates 123562273 [PIK3R1_2_3].
123557186 [ILK] inhibits 123559861 [GSK3B] by phosphorylation.
123557186 [ILK] activates 123535692 [AKT] by phosphorylation.
123559861 [GSK3B] inhibits 123539017 [CTNNB1] by phosphorylation.
123539017 [CTNNB1] indirectly activates 123551613 [CCND2].
123543613 [RAC1] group (123543613 [RAC1], 123554740 [RAC1], 123564533 [RAC1], 123564665 [RAC1]) indirectly activates 123524305 [ACTB_G1] group.
123526373 [CDC42] group (123526373 [CDC42], 123531506 [CDC42], 123540185 [CDC42], 123540202 [CDC42], 123541578 [CDC42], 123542580 [CDC42]) indirectly activates 123524305 [ACTB_G1] group.
123537817 [EGFR] group (123537817 [EGFR], 123538470 [EGFR], 123539108 [EGFR], 123557773 [EGFR], 123557632 [FLT1], 123528620 [MET]) binds 123554743 [NCK2].

[Genes]
123539017: catenin beta 1 [K02105]
123562273: phosphatidylinositol 3-kinase regulatory subunit gamma-like [K02649]
123559861: glycogen synthase kinase-3 beta-like isoform X1 [K03083; EC 2.7.11.26]
123537817: epidermal growth factor receptor-like isoform X1 [K04361; EC 2.7.10.1]
123538470: receptor tyrosine-protein kinase erbB-4-like [K04361; EC 2.7.10.1]
123539108: epidermal growth factor receptor-like [K04361; EC 2.7.10.1]
123557773: epidermal growth factor receptor-like isoform X1 [K04361; EC 2.7.10.1]
123543613: ras-related C3 botulinum toxin substrate 1-like isoform X1 [K04392]
123554740: ras-related C3 botulinum toxin substrate 2-like [K04392]
123564533: ras-related C3 botulinum toxin substrate 1-like isoform X1 [K04392]
123564665: ras-related C3 botulinum toxin substrate 1 [K04392]
123526373: cdc42 homolog isoform X1 [K04393]
123531506: cell division control protein 42 homolog [K04393]
123540185: cdc42 homolog [K04393]
123540202: cdc42 homolog [K04393]
123541578: cell division control protein 42 homolog [K04393]
123542580: cdc42 homolog [K04393]
123528812: filamin-A-like isoform X1 [K04437]
123553799: filamin-A-like [K04437]
123554375: filamin-B-like isoform X1 [K04437]
123556031: filamin-C-like isoform X1 [K04437]
123535692: RAC serine/threonine-protein kinase [K04456; EC 2.7.11.1]
123535922: uncharacterized protein LOC123535922 isoform X1 [K04659]
123566571: cartilage oligomeric matrix protein-like [K04659]
123557632: FMS-like tyrosine kinase 1 [K05096; EC 2.7.10.1]
123528620: hepatocyte growth factor receptor-like [K05099; EC 2.7.10.1]
123548730: laminin, gamma 1 [K05635]
123525101: laminin, alpha 1/2 [K05637]
123524305: actin, cytoplasmic-like [K05692]
123524371: actin, cytoplasmic 3-like [K05692]
123524374: actin, cytoplasmic [K05692]
123524376: actin, cytoplasmic 1-like [K05692]
123524379: actin, cytoplasmic-like isoform X1 [K05692]
123524499: actin-2-like [K05692]
123529731: actin, cytoplasmic-like [K05692]
123531868: actin, cytoplasmic-like [K05692]
123533556: actin, cytoplasmic-like isoform X1 [K05692]
123534037: actin-3-like [K05692]
123544892: actin, cytoplasmic-like [K05692]
123547870: actin, cytoplasmic-like [K05692]
123556721: actin, adductor muscle [K05692]
123561408: actin, cytoplasmic-like [K05692]
123562886: actin-like [K05692]
123564486: actin, cytoplasmic-like [K05692]
123564487: uncharacterized protein LOC123564487 [K05692]
123564488: actin, cytoplasmic-like [K05692]
123545007: alpha-actinin, sarcomeric-like isoform X1 [K05699]
123537548: vinculin-like isoform X1 [K05700]
123524510: tyrosine-protein kinase Src [K05704; EC 2.7.10.2]
123530691: integrin beta-PS-like isoform X6 [K05719]
123524698: focal adhesion kinase 1 [K05725; EC 2.7.10.2]
123535270: paxillin [K05760]
123553762: collagen alpha-2(IV) chain-like isoform X1 [K06237]
123553763: collagen alpha-2(IV) chain-like [K06237]
123550590: uncharacterized protein LOC123550590 isoform X1 [K06238]
123566604: collagen alpha-1(XI) chain-like isoform X1 [K06238]
123525515: laminin, alpha 3/5 [K06240]
123530069: laminin, beta 2 [K06243]
123529323: reelin [K06249; EC 3.4.21.-]
123542281: talin-1-like [K06271]
123557186: integrin-linked protein kinase-like isoform X1 [K06272; EC 2.7.11.1]
123551273: beta-parvin-like [K06275]
123530779: integrin alpha-5-like isoform X1 [K06483]
123531191: integrin alpha-2-like [K06483]
123532254: integrin alpha-9-like [K06483]
123532751: integrin alpha-8-like [K06483]
123532752: integrin alpha-4-like isoform X3 [K06483]
123532860: integrin alpha-4-like isoform X1 [K06483]
123538036: integrin alpha-9-like [K06483]
123531063: LOW QUALITY PROTEIN: integrin beta-1-like [K06493]
123551020: intercellular adhesion molecule 2 [K06523]
123531635: integrin alpha ina-1-like isoform X1 [K06583]
123531300: integrin alpha 8 [K06584]
123539799: integrin alpha-9-like isoform X1 [K06585]
123529605: serine/threonine-protein kinase mTOR [K07203; EC 2.7.11.1]
123551613: G1/S-specific cyclin-D2 [K10151]
128558952: kindlin 2 [K17083]
123554743: NCK adaptor protein 2 [K19862]
123562027: extracelluar matrix protein FRAS1 [K23379]
123524915: FRAS1-related extracelluar matrix protein 1/2 [K23380]

This pathway is Integrin signaling - Mercenaria mercenaria (northern quahog).
KEGG pathway mmer04518
